Glycine biosynthesis in Phytopseudomonas daroniae

Class: Amino-acid biosynthesis. Proteins placed by automatic annotation (unreviewed entries).

Sub-pathway: glycine from L-serine
Step 1 of 1: glycine hydroxymethyltransferase (EC 2.1.2.1). Genes: glyA (DNK06_24750, A0A4Q9QH38), glyA (DNK06_01170, A0A4Q9QS66)
  (6R)-5,10-methylene-5,6,7,8-tetrahydrofolate + glycine + H2O = (6S)-5,6,7,8-tetrahydrofolate + L-serine [RHEA:15481]
